Clusters of the STRING functional association network
Organism: Salmonella bongori NCTC 12419
Each line gives the genes, then the name.

yleB, ubiG, visB, ubiE, yigP, aarF -> Ubiquinone, and Oxidoreductase activity, acting on paired donors, with incorporation or reduction of molecular oxygen, NAD(P)H as one donor, and incorporation of one atom of oxygen
ubiX, ubiF_2, yigC, ubiC, ubiA -> Ubiquinone metabolic process
pepT, pepP, STY3215, ygfA, corA, pepQ, yigZ -> Mixed, incl. Peptidase M24B, X-Pro dipeptidase/aminopeptidase P, conserved site, and YgfB-like
SBG_RS00215, lspA, fkpB, lytB, hemL, dxr, hemB, dxs, ispA, hemH, hemA, ipk, hemF, gcpE, ygbB, ygbP, idi, ispB, cysG, hemD, hemC, hemG, hemN, hemE -> Heme biosynthetic process, and Terpenoid backbone biosynthesis
lytB, dxr, dxs, ispA, ipk, gcpE, ygbB, ygbP, idi, ispB -> Terpenoid backbone biosynthesis
lytB, ipk, gcpE, ygbB, ygbP -> Isopentenyl diphosphate metabolic process
hemL, hemB, hemH, hemA, hemF, cysG, hemD, hemC, hemG, hemN, hemE -> Heme biosynthetic process
hemL, hemB, hemA, cysG, hemD, hemC -> Porphyrin biosynthesis
hemH, hemF, hemG, hemN, hemE -> Oxidoreductase activity, acting on the CH-CH group of donors, oxygen as acceptor, and Ferrochelatase activity
kefA_2, dcuC, ydiI, menE, menC, menB, yfbB, menD, menF, SBG_RS10885, yqfB, menA, yjjB, yjjP -> Menaquinone metabolic process, and Threonine/serine exporter-like, N-terminal domain
menE, menC, menB, yfbB, menD, menF -> Menaquinone metabolic process
kefA_2, dcuC, SBG_RS10885, yqfB, yjjB, yjjP -> Mixed, incl. Threonine/serine exporter-like, N-terminal domain, and Pyrimidine nucleoside catabolic process
yafE, SBG_RS01255, ybhB, bioA, bioB, bioF, bioC, bioD, ybjU, bioD1_2, ydfG_2, SBG_RS07425, tehB, tehA, bioH, rsmJ, prlC, tdh, kbl -> Mixed, incl. Biotin metabolic process, and L-threonine catabolic process to glycine
ybhB, bioA, bioB, bioF, bioC, bioD, ybjU, bioD1_2, ydfG_2, bioH, tdh, kbl -> Biotin metabolic process, and L-threonine catabolic process to glycine
bioA, bioB, bioF, bioC, bioD -> Biotin metabolic process
yafE, SBG_RS01255, SBG_RS07425, tehB, tehA, rsmJ, prlC -> Mixed, incl. Peptidase M3A/M3B, and Methyltransferase domain
yabN, secM, SBOV01181, rcsF, aroM, yajG, ybaE, hha, ybaJ, SBOV06791, SBOV08931, mdoC, bssS, yceB, SBOV13191, tus, ydgH_2, SBOV17171, SBOV18511, yobD, yecM_1, yecF, rcsA, yejG, yojN, rcsB, rcsC, yfeY, sseB, iap, SBG_RS13960, yhcN, yhcO, yrfF, uspB, yhjJ, yiaH, SBG_RS17515, yidR, atpI, yiiQ, yiiR, yjbO, yjeI, yjeT, ytfB, mdoB, trpR -> Mostly uncharacterized, incl. Transcription regulator complex, and Cell aggregation
yabN, secM, SBOV01181, aroM, yajG, ybaE, hha, ybaJ, SBOV06791, SBOV08931, mdoC, bssS, yceB, SBOV13191, tus, ydgH_2, SBOV17171, SBOV18511, yobD, yecM_1, yecF, yejG, yfeY, sseB, iap, SBG_RS13960, yhcN, yhcO, uspB, yhjJ, yiaH, SBG_RS17515, yidR, atpI, yiiQ, yiiR, yjbO, yjeI, yjeT, ytfB, mdoB, trpR -> Mostly uncharacterized, incl. Cell aggregation, and Sugar transport-related sRNA regulator N-term
secM, SBOV01181, yajG, hha, ybaJ, SBOV06791, bssS, yceB, SBOV13191, tus, ydgH_2, SBOV18511, yecM_1, yecF, yejG, yfeY, sseB, SBG_RS13960, yhcN, yhcO, uspB, yhjJ, SBG_RS17515, yidR, atpI, yiiQ, yjeI, ytfB, trpR -> Mostly uncharacterized, incl. Cell aggregation, and HHA superfamily
yajG, hha, ybaJ, SBOV06791, tus, ydgH_2, yecM_1, yecF, yejG, sseB, yhcN, atpI, yiiQ, yjeI, ytfB -> Mixed, incl. Dodecin-like, and HHA superfamily
hha, ybaJ, tus, ydgH_2, yecF, yejG, sseB, yhcN, yiiQ, yjeI -> Mixed, incl. Dodecin-like, and HHA superfamily
truB, rbfA, infB, nusA, rimP -> K homology domain-like, alpha/beta, and PUA domain superfamily
ydgH_2, yecF, yejG, yhcN, yiiQ -> Mixed, incl. Dodecin-like
yajG, SBOV06791, yecM_1, atpI, ytfB -> Mixed, incl. Opacity-associated protein A N-terminal motif, and Prokaryotic membrane lipoprotein lipid attachment site
secM, SBOV01181, bssS, yceB, SBOV13191, SBOV18511, yfeY, SBG_RS13960, yhjJ, SBG_RS17515, yidR, trpR -> Mostly uncharacterized, incl. Peptidase M16, N-terminal, and WD40-like Beta Propeller Repeat
yceB, SBOV13191, SBOV18511, yfeY, SBG_RS13960, yhjJ -> Mixed, incl. Peptidase M16, N-terminal, and Cell aggregation
aroM, ybaE, SBOV08931, mdoC, SBOV17171, yobD, iap, yiaH, yjbO, yjeT, mdoB -> Mixed, incl. Acyltransferase 3 domain, and AhpD-like
aroM, mdoC, SBOV17171, yiaH, mdoB -> Acyltransferase 3 domain, and AhpD-like
rcsF, rcsA, yojN, rcsB, rcsC, yrfF -> Mixed, incl. Transcription regulator complex, and Anchored component of membrane
ygdR_5, spy, osmE, ygdR_3, yebE, yqjA_2, mzrA, yqjC, elaB_1, SBG_RS14845 -> Mixed, incl. Protein of unknown function DUF903, and TerB-like
yqjA_2, mzrA, yqjC, elaB_1, SBG_RS14845 -> Mixed, incl. SecD export protein N-terminal TM region, and DUF883, N-terminal domain
ygdR_5, spy, osmE, ygdR_3, yebE -> Protein of unknown function DUF903, and TerB-like
yafD, yafA, crl, ybfA, yfbU, yieM, yieN, yihD, yijD, ytfJ, ytfK -> Mostly uncharacterized, incl. Cellular response to phosphate starvation, and Regulation of ATP-dependent activity
yafA, crl, yieM, yieN, ytfJ, ytfK -> Mixed, incl. Cellular response to phosphate starvation, and Regulation of ATP-dependent activity
yafD, ybfA, yfbU, yihD, yijD -> Mixed, incl. Endonuclease/exonuclease/phosphatase, and Response to radiation
mrcB, yaeH, tsx, ompX, mukF, mukE, mukB, ompF, STY1080_1, matP, ompA, helD, lpoB_1, bhsA, lppA, cnu, ompN_3, ompD, lapB, yciS, ompW_1, hns, hemM, ompS1, ompC, yfiF, stpA, zapA, yhcB, uspA, hemY, hemX, yiiU, ftsN, yjeP, smp -> Mixed, incl. Pore complex, and Nucleoid
mrcB, yaeH, tsx, ompX, mukF, mukE, mukB, ompF, STY1080_1, matP, ompA, helD, lpoB_1, bhsA, lppA, cnu, ompN_3, ompD, ompW_1, hns, ompS1, ompC, yfiF, stpA, zapA, yhcB, uspA, yiiU, ftsN, yjeP, smp -> Mixed, incl. Gram-negative porin, and Nucleoid
mrcB, yaeH, mukF, mukE, mukB, STY1080_1, matP, helD, lpoB_1, bhsA, lppA, cnu, ompN_3, ompD, hns, ompS1, yfiF, stpA, zapA, yhcB, uspA, yiiU, ftsN, yjeP, smp -> Mixed, incl. Nucleoid, and Division septum assembly
mrcB, mukF, mukE, mukB, STY1080_1, matP, helD, lpoB_1, bhsA, ompN_3, ompD, ompS1, yfiF, zapA, yhcB, uspA, yiiU, ftsN, yjeP, smp -> Mixed, incl. Division septum assembly, and Porin domain, Gram-negative type
helD, bhsA, ompN_3, ompS1, yhcB, uspA, smp -> Mixed, incl. Porin domain, Gram-negative type, and AAA domain
